Pathway: Lysine biosynthesis - Paludibaculum fermentans
KEGG pathway pfer00300
Organism: Paludibaculum fermentans (Prokaryotes > Bacteria > Acidobacteriota > Paludibaculum)
Derived from the reference map by orthology, which does not show that the pathway is active here.
Class: Metabolism > Amino acid metabolism

Lysine biosynthesis, succinyl-DAP pathway, aspartate => lysine (module M00016, complete in this genome)
Step 1: L-Aspartate => 4-Phospho-L-aspartate. ATP + L-Aspartate <=> ADP + 4-Phospho-L-aspartate (R00480, EC 2.7.2.4). Catalysed by aspartate kinase: lysC (IRI77_34200); bifunctional aspartokinase / homoserine dehydrogenase 1: IRI77_23170.
Step 2: 4-Phospho-L-aspartate => L-Aspartate 4-semialdehyde. L-Aspartate 4-semialdehyde + Orthophosphate + NADP+ <=> 4-Phospho-L-aspartate + NADPH + H+ (R02291, EC 1.2.1.11). Catalysed by aspartate-semialdehyde dehydrogenase: IRI77_24665, asd (IRI77_34195).
Step 3: L-Aspartate 4-semialdehyde => (2S,4S)-4-Hydroxy-2,3,4,5-tetrahydrodipicolinate. L-Aspartate 4-semialdehyde + Pyruvate <=> (2S,4S)-4-Hydroxy-2,3,4,5-tetrahydrodipicolinate + H2O (R10147, EC 4.3.3.7). Catalysed by 4-hydroxy-tetrahydrodipicolinate synthase: IRI77_25650, IRI77_34210.
Step 4: (2S,4S)-4-Hydroxy-2,3,4,5-tetrahydrodipicolinate => 2,3,4,5-Tetrahydrodipicolinate. 2,3,4,5-Tetrahydrodipicolinate + NAD+ + H2O <=> (2S,4S)-4-Hydroxy-2,3,4,5-tetrahydrodipicolinate + NADH + H+ (R04198, EC 1.17.1.8). Catalysed by 4-hydroxy-tetrahydrodipicolinate reductase: IRI77_34205. Alternatively: 2,3,4,5-Tetrahydrodipicolinate + NADP+ + H2O <=> (2S,4S)-4-Hydroxy-2,3,4,5-tetrahydrodipicolinate + NADPH + H+ (R04199, EC 1.17.1.8). Catalysed by 4-hydroxy-tetrahydrodipicolinate reductase: IRI77_34205.
Step 5: 2,3,4,5-Tetrahydrodipicolinate => N-Succinyl-2-L-amino-6-oxoheptanedioate. Succinyl-CoA + 2,3,4,5-Tetrahydrodipicolinate + H2O <=> CoA + N-Succinyl-2-L-amino-6-oxoheptanedioate (R04365, EC 2.3.1.117). Catalysed by 2,3,4,5-tetrahydropyridine-2,6-dicarboxylate N-succinyltransferase: IRI77_34215.
Step 6: N-Succinyl-2-L-amino-6-oxoheptanedioate <=> N-Succinyl-LL-2,6-diaminoheptanedioate. N-Succinyl-LL-2,6-diaminoheptanedioate + 2-Oxoglutarate <=> N-Succinyl-2-L-amino-6-oxoheptanedioate + L-Glutamate (R04475, EC 2.6.1.17). Catalysed by acetylornithine/N-succinyldiaminopimelate aminotransferase: IRI77_20420.
Step 7: N-Succinyl-LL-2,6-diaminoheptanedioate => LL-2,6-Diaminoheptanedioate. N-Succinyl-LL-2,6-diaminoheptanedioate + H2O <=> Succinate + LL-2,6-Diaminoheptanedioate (R02734, EC 3.5.1.18). Catalysed by succinyl-diaminopimelate desuccinylase: IRI77_09390.
Step 8: LL-2,6-Diaminoheptanedioate <=> meso-2,6-Diaminoheptanedioate (R02735, EC 5.1.1.7). Catalysed by diaminopimelate epimerase: dapF (IRI77_30880).
Step 9: meso-2,6-Diaminoheptanedioate => L-Lysine. meso-2,6-Diaminoheptanedioate <=> L-Lysine + CO2 (R00451, EC 4.1.1.20). Catalysed by diaminopimelate decarboxylase: lysA (IRI77_18585).

Further reactions
2-Oxoadipate <=> L-2-Aminoadipate. L-2-Aminoadipate + 2-Oxoglutarate <=> 2-Oxoadipate + L-Glutamate (R01939, EC 2.6.1.39). Catalysed by 2-aminoadipate transaminase: IRI77_17145.
meso-2,6-Diaminoheptanedioate => UDP-N-acetylmuramoyl-L-alanyl-gamma-D-glutamyl-meso-2,6-diaminopimelate. ATP + UDP-N-acetylmuramoyl-L-alanyl-D-glutamate + meso-2,6-Diaminoheptanedioate <=> ADP + Orthophosphate + UDP-N-acetylmuramoyl-L-alanyl-gamma-D-glutamyl-meso-2,6-diaminopimelate (R02788, EC 6.3.2.13). Catalysed by UDP-N-acetylmuramoyl-L-alanyl-D-glutamate--2,6-diaminopimelate ligase: IRI77_17250.
UDP-N-acetylmuramoyl-L-alanyl-gamma-D-glutamyl-meso-2,6-diaminopimelate => UDP-N-acetylmuramoyl-L-alanyl-D-glutamyl-6-carboxy-L-lysyl-D-alanyl-D-alanine. ATP + UDP-N-acetylmuramoyl-L-alanyl-gamma-D-glutamyl-meso-2,6-diaminopimelate + D-Alanyl-D-alanine <=> ADP + Orthophosphate + UDP-N-acetylmuramoyl-L-alanyl-D-glutamyl-6-carboxy-L-lysyl-D-alanyl-D-alanine (R04617, EC 6.3.2.10). Catalysed by UDP-N-acetylmuramoyl-tripeptide--D-alanyl-D-alanine ligase: murF (IRI77_17255).
L-Homoserine <=> L-Aspartate 4-semialdehyde. L-Homoserine + NAD+ <=> L-Aspartate 4-semialdehyde + NADH + H+ (R01773, EC 1.1.1.3). Catalysed by homoserine dehydrogenase: IRI77_18120, IRI77_30155; bifunctional aspartokinase / homoserine dehydrogenase 1: IRI77_23170.
L-Homoserine <=> L-Aspartate 4-semialdehyde. L-Homoserine + NADP+ <=> L-Aspartate 4-semialdehyde + NADPH + H+ (R01775, EC 1.1.1.3). Catalysed by homoserine dehydrogenase: IRI77_18120, IRI77_30155; bifunctional aspartokinase / homoserine dehydrogenase 1: IRI77_23170.

Other genes on the map
IRI77_18605: hypothetical protein [K05826]

Modules complete in this genome
Lysine biosynthesis, succinyl-DAP pathway, aspartate => lysine (M00016)
